Acetyl-CoA biosynthesis in Euhalothece natronophila Z-M001

Class: Metabolic intermediate biosynthesis. Proteins placed by automatic annotation (unreviewed entries).

Sub-pathway: acetyl-CoA from acetate
Step 1 of 2: acetate kinase (EC 2.7.2.1). Genes: ackA (FRE64_09555, A0A5B8NLN2)
  acetate + ATP = acetyl phosphate + ADP [RHEA:11352]
